A KEGG organism pathway
Organism: Carassius auratus (goldfish) (Eukaryotes > Animals > Fishes > Cypriniformes)
Projected from a reference pathway through KEGG orthologs, so not all of it need apply to this organism.

[Interactions and regulation (reference wiring, genes placed by orthology)]
- 113051299 [CDH1] group (113051299 [CDH1], 113106334 [CDH1], 113106335 [CDH1], 113118000 [CDH1]) activates 113060111 [CTNNB1].
- 113060111 [CTNNB1] is linked to ctnna1 group (ctnna1, ctnna2, 113078557 [CTNNA], 113081384 [CTNNA], 113083699 [CTNNA], 113093272 [CTNNA], 113113878 [CTNNA]) (relation type not given).
- 113058436 [CBL]/113115080 [CBL] ubiquitinates 113043267 [MET]/113066757 [MET].
- 113043267 [MET]/113066757 [MET] phosphorylates gab1/113114235 [GAB1].
- gab1/113114235 [GAB1] activates pik3r2 group (pik3r2, pik3r3b, pik3cd, pik3cb, 113039997 [PIK3R1_2_3], 113046111 [PIK3R1_2_3], 113049849 [PIK3R1_2_3], 113083631 [PIK3R1_2_3], 113100537 [PIK3R1_2_3], 113116354 [PIK3R1_2_3], zgc:158659, 113055327 [PIK3CA_B_D], 113065541 [PIK3CA_B_D], 113065620 [PIK3CA_B_D], 113110936 [PIK3CA_B_D]) and 113038746 [CRK] group (113038746 [CRK], 113058474 [CRK], 113064189 [CRK], 113115033 [CRK]).
- pik3r2 group activates cdc42l2 group (cdc42l2, cdc42l, 113055466 [CDC42], 113055513 [CDC42], 113081684 [CDC42], 113099586 [CDC42], 113110861 [CDC42]).
- cdc42l2 group activates wasl group (wasl, 113047872 [WASL], 113050378 [WASL], 113064450 [WASL], 113066976 [WASL], 113094612 [WASL]).
- wasl group activates actr2b group (actr2b, actr3b, actr3, arpc5la, arpc5b, arpc4l, arpc3, 113043997 [ACTR2], 113044098 [ACTR2], 113048427 [ACTR2], zgc:101810, 113113067 [ACTR2], 113109201 [ACTR3], 113045809 [ARPC5], 113049277 [ARPC5], 113062961 [ARPC5], 113075280 [ARPC5], 113107398 [ARPC5], 113116280 [ARPC5], 113116292 [ARPC5], 113050403 [ARPC4], 113055178 [ARPC4], 113095027 [ARPC4], 113111004 [ARPC4], 113064329 [ARPC3], 113070006 [ARPC3], 113042491 [ARPC1A_B], 113042498 [ARPC1A_B], 113042665 [ARPC1A_B], 113048399 [ARPC1A_B], 113048408 [ARPC1A_B], 113085602 [ARPC1A_B], 113085603 [ARPC1A_B], 113091972 [ARPC1A_B], 113091974 [ARPC1A_B], 113052961 [ARPC2], 113108282 [ARPC2]).
- actr2b group activates actb2 group (actb2, 113044540 [ACTB_G1], 113049232 [ACTB_G1], 113092685 [ACTB_G1]).
- 113041276 [SRC]/113065632 [SRC] activates hcls1 group (hcls1, 113061731 [CTTN], 113062887 [CTTN], 113118727 [CTTN]) and ptk2aa group (ptk2aa, ptk2ab, 113059175 [PTK2], 113079404 [PTK2], 113119735 [PTK2], 113119742 [PTK2]).
- hcls1 group activates dnm3b group (dnm3b, dnm1b, dnm1a, dnm3a, dnm2a, 113071072 [DNM1_3], 113080013 [DNM1_3], 113049154 [DNM2], 113082509 [DNM2], 113083123 [DNM2]).
- ptk2aa group activates 113061593 [BCAR1]/113118411 [BCAR1].
- 113061593 [BCAR1]/113118411 [BCAR1] phosphorylates pxna group (pxna, 113052734 [PXN], 113052801 [PXN], 113073163 [PXN], 113106948 [PXN]).
- pxna group activates actb2 group.
- 113053560 [FN1]/113108876 [FN1] activates 113041514 [ITGA5] group (113041514 [ITGA5], 113065574 [ITGA5], 113042228 [ITGB1], 113045094 [ITGB1], 113045365 [ITGB1], 113066326 [ITGB1], 113066334 [ITGB1], 113114124 [ITGB1], 113121131 [ITGB1]).
- 113041514 [ITGA5] group activates 113078354 [ILK]/113092442 [ILK]/113109801 [ILK].
- 113078354 [ILK]/113092442 [ILK]/113109801 [ILK] phosphorylates pxna group.
- rac1b group (rac1b, rac1a, 113050659 [RAC1], 113053272 [RAC1], 113111917 [RAC1]) activates wasf2/113068569 [WASF1]/113062115 [WASF2].
- wasf2/113068569 [WASF1]/113062115 [WASF2] activates actr2b group.
- arhgef26 activates 113038441 [RHOG] group (113038441 [RHOG], 113049559 [RHOG], 113064022 [RHOG], 113071905 [RHOG], 113076432 [RHOG], 113077773 [RHOG], 113099191 [RHOG], 113113419 [RHOG], 113113554 [RHOG], 113114908 [RHOG]).
- 113038441 [RHOG] group activates elmo2.
- rhoac group (rhoac, 113050288 [RHOA], 113072081 [RHOA], 113076614 [RHOA], 113083306 [RHOA], 113093569 [RHOA], 113093934 [RHOA], 113094044 [RHOA], 113097730 [RHOA], 113105125 [RHOA], 113107137 [RHOA], 113107264 [RHOA], 113107545 [RHOA], 113107577 [RHOA]) activates actb2 group.
- vcla group (vcla, 113055776 [VCL], 113055786 [VCL], 113081399 [VCL], 113111381 [VCL], 113112552 [VCL]) activates actb2 group.

[Genes]
- pik3cd (113041468): phosphatidylinositol 4,5-bisphosphate 3-kinase catalytic subunit delta isoform-like [K00922; EC 2.7.1.153]
- zgc:158659 (113041653): phosphatidylinositol 4,5-bisphosphate 3-kinase catalytic subunit alpha isoform-like [K00922; EC 2.7.1.153]
- 113055327: phosphatidylinositol 4,5-bisphosphate 3-kinase catalytic subunit alpha isoform-like [K00922; EC 2.7.1.153]
- 113065541: phosphatidylinositol 4,5-bisphosphate 3-kinase catalytic subunit delta isoform-like [K00922; EC 2.7.1.153]
- 113065620: phosphatidylinositol 4,5-bisphosphate 3-kinase catalytic subunit delta isoform-like [K00922; EC 2.7.1.153]
- 113110936: phosphatidylinositol 4,5-bisphosphate 3-kinase catalytic subunit alpha isoform [K00922; EC 2.7.1.153]
- pik3cb (113115353): phosphatidylinositol 4,5-bisphosphate 3-kinase catalytic subunit beta isoform isoform X1 [K00922; EC 2.7.1.153]
- dnm3b (113039121): dynamin-3-like isoform X1 [K01528; EC 3.6.5.5]
- dnm1b (113049710): dynamin-1 isoform X1 [K01528; EC 3.6.5.5]
- dnm1a (113070353): dynamin-1-like isoform X1 [K01528; EC 3.6.5.5]
- 113071072: dynamin-1-like isoform X1 [K01528; EC 3.6.5.5]
- 113080013: dynamin-1-like isoform X1 [K01528; EC 3.6.5.5]
- dnm3a (113121138): dynamin-3-like isoform X1 [K01528; EC 3.6.5.5]
- 113060111: catenin beta-1-like [K02105]
- 113039997: phosphoinositide-3-kinase regulatory subunit alpha/beta/delta [K02649]
- pik3r2 (113045905): phosphoinositide-3-kinase regulatory subunit alpha/beta/delta [K02649]
- 113046111: phosphoinositide-3-kinase regulatory subunit alpha/beta/delta [K02649]
- 113049849: phosphoinositide-3-kinase regulatory subunit alpha/beta/delta [K02649]
- pik3r3b (113050519): phosphoinositide-3-kinase regulatory subunit alpha/beta/delta [K02649]
- 113083631: phosphoinositide-3-kinase regulatory subunit alpha/beta/delta [K02649]
- 113100537: phosphoinositide-3-kinase regulatory subunit alpha/beta/delta [K02649]
- 113116354: phosphoinositide-3-kinase regulatory subunit alpha/beta/delta [K02649]
- rac1b (113047578): ras-related C3 botulinum toxin substrate 1 [K04392]
- 113050659: ras-related C3 botulinum toxin substrate 1-like [K04392]
- 113053272: ras-related C3 botulinum toxin substrate 1-like [K04392]
- rac1a (113056320): ras-related C3 botulinum toxin substrate 1-like [K04392]
- 113111917: ras-related C3 botulinum toxin substrate 1-like [K04392]
- cdc42l2 (113041157): cell division control protein 42 homolog isoform X1 [K04393]
- 113055466: cell division control protein 42 homolog isoform X1 [K04393]
- 113055513: cell division control protein 42 homolog isoform X1 [K04393]
- 113081684: cell division control protein 42 homolog [K04393]
- 113099586: cell division control protein 42 homolog [K04393]
- 113110861: cell division control protein 42 homolog isoform X1 [K04393]
- cdc42l (113116067): cell division control protein 42 homolog [K04393]
- 113038746: C-crk adapter molecule crk [K04438]
- 113058474: C-crk adapter molecule crk [K04438]
- 113064189: C-crk adapter molecule crk [K04438]
- 113115033: C-crk adapter molecule crk [K04438]
- rhoac (113040931): rho-related GTP-binding protein RhoA-C [K04513]
- 113050288: rho-related GTP-binding protein RhoA-D-like [K04513]
- 113072081: rho-related GTP-binding protein RhoA-D [K04513]
- 113076614: transforming protein RhoA-like [K04513]
- 113083306: transforming protein RhoA-like [K04513]
- 113093569: rho-related GTP-binding protein RhoA-A isoform X1 [K04513]
- 113093934: rho-related GTP-binding protein RhoA-B-like [K04513]
- 113094044: rho-related GTP-binding protein RhoA-C-like [K04513]
- 113097730: transforming protein RhoA-like [K04513]
- 113105125: rho-related GTP-binding protein RhoA-D-like [K04513]
- 113107137: rho-related GTP-binding protein RhoA-A-like [K04513]
- 113107264: rho-related GTP-binding protein RhoA-B isoform X1 [K04513]
- 113107545: rho-related GTP-binding protein RhoA-D-like [K04513]
- 113107577: rho-related GTP-binding protein RhoA-B isoform X1 [K04513]
- 113044322: clathrin light chain A-like isoform X1 [K04644]
- 113105697: clathrin light chain A-like isoform X1 [K04644]
- 113057621: clathrin light chain B-like isoform X1 [K04645]
- 113113836: clathrin light chain B-like isoform X1 [K04645]
- 113054353: clathrin heavy chain 1-like isoform X1 [K04646]
- cltcb (113058341): clathrin heavy chain 1 isoform X1 [K04646]
- 113097152: clathrin heavy chain 1-like isoform X1 [K04646]
- cltcl1 (113111802): clathrin heavy chain 1-like isoform X1 [K04646]
- 113115183: clathrin heavy chain 1-like isoform X1 [K04646]
- 113058436: E3 ubiquitin-protein ligase CBL-like isoform X1 [K04707; EC 2.3.2.27]
- 113115080: E3 ubiquitin-protein ligase CBL-like [K04707; EC 2.3.2.27]
- 113043267: LOW QUALITY PROTEIN: hepatocyte growth factor receptor-like [K05099; EC 2.7.10.1]
- 113066757: hepatocyte growth factor receptor-like isoform X1 [K05099; EC 2.7.10.1]
- 113051299: B-cadherin-like isoform X1 [K05689]
- 113106334: B-cadherin-like [K05689]
- 113106335: B-cadherin-like [K05689]
- 113118000: B-cadherin-like [K05689]
- ctnna1 (113057610): catenin alpha-1 [K05691]
- 113078557: catenin alpha-2-like [K05691]
- 113081384: catenin alpha-2-like [K05691]
- 113083699: catenin alpha-2 [K05691]
- 113093272: catenin alpha-2-like [K05691]
- ctnna2 (113109439): catenin alpha-2 isoform X1 [K05691]
- 113113878: catenin alpha-1-like [K05691]
- 113044540: actin, cytoplasmic 1 [K05692]
- 113049232: actin, cytoplasmic 1 [K05692]
- actb2 (113078077): actin, cytoplasmic 1 [K05692]
- 113092685: actin, cytoplasmic 1 [K05692]
- 113055776: vinculin-like isoform X1 [K05700]
- 113055786: vinculin-like [K05700]
- vcla (113056973): vinculin isoform X1 [K05700]
- 113081399: vinculin-like isoform X1 [K05700]
- 113111381: vinculin isoform X1 [K05700]
- 113112552: vinculin-like isoform X1 [K05700]
- 113041276: proto-oncogene tyrosine-protein kinase Src-like isoform X1 [K05704; EC 2.7.10.2]
- 113065632: proto-oncogene tyrosine-protein kinase Src isoform X1 [K05704; EC 2.7.10.2]
- 113053560: fibronectin-like isoform X1 [K05717]
- 113108876: fibronectin-like isoform X1 [K05717]
- 113042228: integrin beta-1-like isoform X1 [K05719]
- 113045094: integrin beta-1-like isoform X1 [K05719]
- 113045365: integrin beta-1-like isoform X1 [K05719]
- 113066326: integrin beta-1-like isoform X1 [K05719]
- 113066334: integrin beta-1-like isoform X1 [K05719]
- 113114124: integrin beta-1-A-like [K05719]
- 113121131: integrin beta-1-A-like isoform X1 [K05719]
- 113059175: focal adhesion kinase 1-like isoform X1 [K05725; EC 2.7.10.2]
- ptk2aa (113062549): focal adhesion kinase 1-like isoform X1 [K05725; EC 2.7.10.2]
- 113079404: focal adhesion kinase 1-like isoform X1 [K05725; EC 2.7.10.2]
- ptk2ab (113116086): focal adhesion kinase 1-like isoform X1 [K05725; EC 2.7.10.2]
- 113119735: focal adhesion kinase 1-like isoform X1 [K05725; EC 2.7.10.2]
- 113119742: focal adhesion kinase 1-like isoform X1 [K05725; EC 2.7.10.2]
- 113061593: breast cancer anti-estrogen resistance protein 1-like isoform X1 [K05726]
- 113118411: breast cancer anti-estrogen resistance protein 1-like isoform X1 [K05726]
- 113062115: wiskott-Aldrich syndrome protein family member 2-like [K05748]
- wasf2 (113119302): wiskott-Aldrich syndrome protein family member 2-like isoform X1 [K05748]
- 113068569: wiskott-Aldrich syndrome protein family member 1-like isoform X1 [K05753]
- 113045809: actin-related protein 2/3 complex subunit 5-like [K05754]
- 113049277: actin-related protein 2/3 complex subunit 5-like protein [K05754]
- 113062961: actin-related protein 2/3 complex subunit 5-like [K05754]
- arpc5la (113070750): actin-related protein 2/3 complex subunit 5-like protein [K05754]
- 113075280: actin-related protein 2/3 complex subunit 5-like protein [K05754]
- 113107398: actin-related protein 2/3 complex subunit 5-like protein [K05754]
- 113116280: actin-related protein 2/3 complex subunit 5-like isoform X1 [K05754]
- 113116292: actin-related protein 2/3 complex subunit 5-like [K05754]
- arpc5b (113120748): actin-related protein 2/3 complex subunit 5-like [K05754]
- 113050403: actin-related protein 2/3 complex subunit 4-like [K05755]
- 113055178: actin-related protein 2/3 complex subunit 4-like [K05755]
- 113095027: actin-related protein 2/3 complex subunit 4-like [K05755]
- 113111004: actin-related protein 2/3 complex subunit 4 [K05755]
- arpc4l (113111009): actin-related protein 2/3 complex subunit 4 [K05755]
- arpc3 (113038700): actin-related protein 2/3 complex subunit 3-like [K05756]
- 113064329: actin-related protein 2/3 complex subunit 3 [K05756]
- 113070006: actin-related protein 2/3 complex subunit 3 [K05756]
- 113042491: actin-related protein 2/3 complex subunit 1A-like [K05757]
- 113042498: actin-related protein 2/3 complex subunit 1B-like [K05757]
- 113042665: actin-related protein 2/3 complex subunit 1A-like [K05757]
- 113048399: actin-related protein 2/3 complex subunit 1A-like [K05757]
- 113048408: LOW QUALITY PROTEIN: actin-related protein 2/3 complex subunit 1B-like [K05757]
- 113085602: actin-related protein 2/3 complex subunit 1A [K05757]
- 113085603: actin-related protein 2/3 complex subunit 1B-like [K05757]
- 113091972: actin-related protein 2/3 complex subunit 1B-like [K05757]
- 113091974: actin-related protein 2/3 complex subunit 1A [K05757]
- 113052961: actin-related protein 2/3 complex subunit 2-like [K05758]
- 113108282: actin-related protein 2/3 complex subunit 2 [K05758]
- 113052734: uncharacterized protein LOC113052734 isoform X1 [K05760]
- 113052801: actin cytoskeleton-regulatory complex protein PAN1-like isoform X1 [K05760]
- pxna (113068000): paxillin-like isoform X1 [K05760]
- 113073163: proteoglycan 4-like isoform X1 [K05760]
- 113106948: caskin-1-like isoform X1 [K05760]
- hcls1 (113048208): src substrate cortactin-like isoform X1 [K06106]
- 113061731: src substrate cortactin-like isoform X1 [K06106]
- 113062887: src substrate cortactin-like isoform X1 [K06106]
- 113118727: src substrate cortactin-like isoform X1 [K06106]
- 113078354: integrin-linked protein kinase [K06272; EC 2.7.11.1]
- 113092442: integrin-linked protein kinase [K06272; EC 2.7.11.1]
- 113109801: integrin-linked protein kinase-like [K06272; EC 2.7.11.1]
- 113043276: caveolin-1 [K06278]
- 113060226: SHC-transforming protein 1 [K06279]
- shc1 (113116470): SHC-transforming protein 1 [K06279]
- 113041514: integrin alpha-5-like [K06484]
- 113065574: integrin alpha-5-like [K06484]
- 113038441: rho-related GTP-binding protein RhoG-like [K07863]
- 113049559: rho-related GTP-binding protein RhoG-like [K07863]
- 113064022: rho-related GTP-binding protein RhoG-like [K07863]
- 113071905: rho-related GTP-binding protein RhoG-like [K07863]
- 113076432: rho-related GTP-binding protein RhoG-like [K07863]
- 113077773: rho-related GTP-binding protein RhoG-like [K07863]
- 113099191: rho-related GTP-binding protein RhoG-like [K07863]
- 113113419: rho-related GTP-binding protein RhoG-like [K07863]
- 113113554: rho-related GTP-binding protein RhoG-like [K07863]
- 113114908: rho-related GTP-binding protein RhoG-like [K07863]
- gab1 (113044464): GRB2-associated-binding protein 1-like isoform X1 [K09593]
- 113114235: GRB2-associated-binding protein 1-like isoform X1 [K09593]
- 113073449: mitotic spindle assembly checkpoint protein MAD2B-like [K13728]
- 113076423: mitotic spindle assembly checkpoint protein MAD2B [K13728]
- 113077226: mitotic spindle assembly checkpoint protein MAD2B [K13728]
- 113080927: mitotic spindle assembly checkpoint protein MAD2B-like [K13728]
- 113062845: CD2-associated protein-like isoform X1 [K13738]
- 113098144: CD2-associated protein-like [K13738]
- 113120450: CD2-associated protein-like isoform X1 [K13738]
- arhgef26 (113118538): Rho guanine nucleotide exchange factor 26 [K13744]
- 113042962: septin-9-like isoform X1 [K16938]
- 113045038: neuronal-specific septin-3-like isoform X1 [K16938]
- 113046993: septin-9-like isoform X1 [K16938]
- 113047254: septin-9-like [K16938]
- 113047273: septin-9-like [K16938]
- septin3 (113063352): septin-9-like isoform X1 [K16938]
- 113070046: septin-9-like [K16938]
- septin9b (113098070): neuronal-specific septin-3-like isoform X1 [K16938]
- 113098176: neuronal-specific septin-3 isoform X1 [K16938]
- septin8a (113038271): septin-8-A isoform X1 [K16939]
- 113057886: septin-6 isoform X1 [K16939]
- 113057891: septin-6-like isoform X1 [K16939]
- 113063900: septin-8-A-like isoform X1 [K16939]
- septin6 (113113935): septin-6 isoform X1 [K16939]
- septin8b (113114012): septin-8-B isoform X1 [K16939]
- septin2 (113045830): septin-2B-like isoform X1 [K16942]
- 113052718: septin-2-like [K16942]
- 113052762: septin-2-like [K16942]
- zgc:63587 (113106935): septin-2 [K16942]
- 113116138: septin-2B isoform X1 [K16942]
- 113116941: septin-2B isoform X1 [K16942]
- 113043997: actin-related protein 2-A [K17260]
- 113044098: actin-related protein 2-A-like [K17260]
- 113048427: actin-related protein 2-A [K17260]
- actr2b (113057272): actin-related protein 2-B [K17260]
- zgc:101810 (113096685): actin-related protein 2-B-like [K17260]
- 113113067: actin-related protein 2-B-like [K17260]
- shc2 (113039600): SHC-transforming protein 2 [K17447]
- 113070302: SHC-transforming protein 2 [K17447]
- 113038997: SHC-transforming protein 3 [K17448]
- 113039148: SHC-transforming protein 3 [K17448]
- 113064459: SHC-transforming protein 3 [K17448]
- actr3b (113042169): actin-related protein 3B [K18584]
- actr3 (113052999): actin-related protein 3 [K18584]
- 113109201: actin-related protein 3-like [K18584]
- elmo2 (113068146): engulfment and cell motility protein 2 isoform X1 [K18985]
- 113049154: dynamin-2-like isoform X1 [K23484; EC 3.6.5.5]
- dnm2a (113067689): dynamin-2 isoform X1 [K23484; EC 3.6.5.5]
- 113082509: dynamin-2-like isoform X1 [K23484; EC 3.6.5.5]
- 113083123: dynamin-2-like isoform X1 [K23484; EC 3.6.5.5]
- wasl (113043440): neural Wiskott-Aldrich syndrome protein isoform X1 [K23612]
- 113047872: neural Wiskott-Aldrich syndrome protein-like [K23612]
- 113050378: proline-rich protein LAS17-like [K23612]
- 113064450: neural Wiskott-Aldrich syndrome protein-like isoform X1 [K23612]
- 113066976: neural Wiskott-Aldrich syndrome protein-like isoform X1 [K23612]
- 113094612: proline-rich protein LAS17-like [K23612]

This pathway is Bacterial invasion of epithelial cells - Carassius auratus (goldfish).
KEGG pathway caua05100
Class: Human Diseases > Infectious disease: bacterial
